Organism: Postia placenta MAD-698-R-SB12. Proteins placed by automatic annotation (unreviewed entries).

Sub-pathway: sirohydrochlorin from precorrin-2
Step 1 of 1: precorrin-2 dehydrogenase (EC 1.3.1.76). Genes: POSPLADRAFT_1038756 (A0A1X6N7N4)
  precorrin-2 + NAD(+) = sirohydrochlorin + NADH + 2 H(+) [RHEA:15613]

Pathway: siroheme biosynthesis (porphyrin-containing compound metabolism) in Postia placenta MAD-698-R-SB12.
